Mmachc
Organism: Mus musculus (translated from human by orthology)
Identifier: Q9CZD0
Protein name: Cyanocobalamin reductase / alkylcobalamin dealkylase

Regulation collected from pathway and interaction resources:
Foxp3 (Forkhead box protein P3) regulates transcription of Mmachc [HTRIdb; PMID 20554955]
Hcfc1 (Host cell factor 1) induces transcription of Mmachc [KEGG, TRRUST; PMID 24011988]